Organism: Zea mays
Source: MapMan bin assignment (MapMan store resource 537)

Iron chelator transporter (21):
LOC100192483, LOC100272237, LOC100273385, LOC100279387, LOC100280197, LOC100382320, LOC100505456, LOC100526748, LOC103627453, LOC103627488, LOC103635020, LOC103635576, LOC103635578, LOC103636532, LOC103641860, LOC103642192, LOC103646191, LOC103646192, LOC103648414, LOC103654977, LOC541800

Oligopeptide transporter (8):
LOC100191494, LOC100285726, LOC100383021, LOC103627583, LOC103641440, LOC103642013, LOC110017798, LOC542140

MapMan bin: Solute transport > carrier-mediated transport > OPT family
Identifier: 24.2.10
Parent bin: Solute transport > carrier-mediated transport
Child terms with annotated genes: Solute transport > carrier-mediated transport > OPT family > iron chelator transporter (YSL) (21); Solute transport > carrier-mediated transport > OPT family > oligopeptide transporter (OPT) (8)
